Pyrimidine biosynthesis in Methanimicrococcus sp. Es2

Genome GCF_032594435.1 (Euryarchaeota); 9 of 10 orthologous groups present.

- PyrB, Asparta (COG0540; Hte carbamoyltransferase, catalytic subunit): MmiEs2_RS01505 (WP_316560217.1, 310 aa)
- AllB, Dihydroorotase (COG0044; EC 3.5.2.3): MmiEs2_RS05475 (WP_316558871.1, 471 aa)
- PyrD, Dihydroorotate dehydrogenase (COG0167; EC 1.3.5.2): MmiEs2_RS00525 (WP_316559499.1, 314 aa)
- PyrE, Orotate phosphoribosyltransferase (COG0461; EC 2.4.2.10): MmiEs2_RS01250 (WP_316559626.1, 180 aa)
- PyrF, Orotidine-5'-phosphate decarboxylase (COG0284; EC 4.1.1.23): MmiEs2_RS00300 (WP_316559457.1, 225 aa)
- Adk, Adenylate kinase (COG0563; EC 2.7.4.3): MmiEs2_RS08200 (WP_316559376.1, 215 aa)
- PyrH, Uridylate kinase (COG0528; EC 2.7.4.22): MmiEs2_RS01690 (WP_316559706.1, 231 aa)
- Ndk, Nucleoside diphosphate kinase (COG0105; EC 2.7.4.6): MmiEs2_RS05025 (WP_316558791.1, 149 aa)
- PyrG, CTP synthase (UTP-ammonia lyase) (COG0504; EC 6.3.4.2): MmiEs2_RS02375 (WP_316559837.1, 536 aa)
Not found in this genome: PyrC (COG0418)
